Pathway: Taurine and hypotaurine metabolism - Lacunimicrobium album
KEGG pathway lalu00430
Organism: Lacunimicrobium album (Prokaryotes > Bacteria > Planctomycetota > Lacunimicrobium)
The steps and any description are KEGG's general ones. This genome's genes are matched to them by orthology.
Only part of this genome's gene assignments is listed here.
Class: Metabolism > Metabolism of other amino acids

Reactions
* Acetyl-CoA <=> Acetyl phosphate. Acetyl-CoA + Orthophosphate <=> CoA + Acetyl phosphate (R00230, EC 2.3.1.8). Catalysed by putative phosphotransacetylase: pduL (SH248x_003181).
